EMBL GEMs Brachymonas chironomi DSM 19884: Transport, Outer Membrane Porin
Organism: Brachymonas chironomi DSM 19884
57 reactions and 3 genes.
The model file names no subsystems; reactions are grouped by the subsystem or pathway that their identifiers have in BiGG, VMH, KEGG or MetaCyc, so a group may be only a fragment of its pathway.

reaction | equation | compartment | EC | gene rule | PMID
3 hydroxyphenylacetic acid transport via diffusion extracellular to periplasm | 3 Hydroxyphenylacetic acid [extracellular space] <-> 3 Hydroxyphenylacetic acid [periplasm] | several | - | - | -
Acetate transport via diffusion (extracellular to periplasm) | Acetate [extracellular space] <-> Acetate [periplasm] | several | - | WP_018714938.1 or WP_018715351.1 | -
L-asparagine transport via diffusion (extracellular to periplasm) | L-Asparagine [extracellular space] <-> L-Asparagine [periplasm] | several | - | - | -
Butyrate transport via diffusion (extracellular to periplasm) | Butyrate (n-C4:0) [extracellular space] <-> Butyrate (n-C4:0) [periplasm] | several | - | WP_018714938.1 or WP_018715351.1 | -
Calcium (Ca+2) transport via diffusion (extracellular to periplasm) | Calcium [extracellular space] <-> Calcium [periplasm] | several | 3.6.3.8 | WP_018714938.1 or WP_018715351.1 | -
Chloride (Cl-1) transport via diffusion (extracellular to periplasm) | Chloride [extracellular space] <-> Chloride [periplasm] | several | - | WP_018714938.1 or WP_018715351.1 | -
CO2 transport via diffusion (extracellular to periplasm) | CO2 [extracellular space] <-> CO2 [periplasm] | several | - | WP_018714938.1 or WP_018715351.1 | -
Cobalt (Co+2) transport via diffusion (extracellular to periplasm) | Co2+ [extracellular space] <-> Co2+ [periplasm] | several | - | WP_018714938.1 or WP_018715351.1 | -
Copper (Cu+2) transport via diffusion (extracellular to periplasm) | Cu2+ [extracellular space] <-> Cu2+ [periplasm] | several | - | WP_018714938.1 or WP_018715351.1 | -
Copper (Cu+1) transport via diffusion (extracellular to periplasm) | Cu+ [extracellular space] <-> Cu+ [periplasm] | several | - | WP_018714938.1 or WP_018715351.1 | -
Decanoate transport via diffusion (extracellular to periplasm) | Decanoate (n-C10:0) [extracellular space] <-> Decanoate (n-C10:0) [periplasm] | several | - | - | -
Ethanol transport via diffusion (extracellular to periplasm) | Ethanol [extracellular space] <-> Ethanol [periplasm] | several | - | WP_018714938.1 or WP_018715351.1 | -
Iron (II) transport via diffusion (extracellular to periplasm) | Fe2+ [extracellular space] <-> Fe2+ [periplasm] | several | - | WP_018714938.1 or WP_018715351.1 | -
Iron (III) transport via diffusion (extracellular to periplasm) | Fe3+ [extracellular space] <-> Fe3+ [periplasm] | several | - | WP_018714938.1 or WP_018715351.1 | -
Formate transport via diffusion (extracellular to periplasm) | Formate [extracellular space] <-> Formate [periplasm] | several | - | WP_018714938.1 or WP_018715351.1 | -
Glycero-3-phosphoethanolamine transport via diffusion (extracellular to periplasm) | Sn-Glycero-3-phosphoethanolamine [extracellular space] <-> Sn-Glycero-3-phosphoethanolamine [periplasm] | several | - | - | -
D-gluconate transport via diffusion (extracellular to periplasm) | D-Gluconate [extracellular space] <-> D-Gluconate [periplasm] | several | - | - | -
D-glucuronat transport via diffusion (extracellular to periplasm) | D-Glucuronate [extracellular space] <-> D-Glucuronate [periplasm] | several | - | WP_018714938.1 or WP_018715351.1 | -
L-glutamine transport via diffusion (extracellular to periplasm) | L-Glutamine [extracellular space] <-> L-Glutamine [periplasm] | several | - | - | -
Glycerol transport via diffusion (extracellular to periplasm) | Glycerol [extracellular space] <-> Glycerol [periplasm] | several | - | WP_018714938.1 or WP_018715351.1 | -
H2O transport via diffusion (extracellular to periplasm) | H2O [extracellular space] <-> H2O [periplasm] | several | - | WP_018714938.1 or WP_018715351.1 or WP_018716177.1 (can also be spontaneous) | -
Hydrogen transport via diffusion (extracellular to periplasm) | H2 [extracellular space] <-> H2 [periplasm] | several | - | WP_018714938.1 or WP_018715351.1 | -
3-hydroxycinnamic acid transport via diffusion (extracellular to periplasm) | 3-hydroxycinnamic acid [extracellular space] <-> 3-hydroxycinnamic acid [periplasm] | several | - | - | -
L-histidine transport via diffusion (extracellular to periplasm) | L-Histidine [extracellular space] <-> L-Histidine [periplasm] | several | - | - | -
3-(3-hydroxyphenyl)propionate transport via diffusion (extracellular to periplasm) | 3-(3-hydroxy-phenyl)propionate [extracellular space] <-> 3-(3-hydroxy-phenyl)propionate [periplasm] | several | - | - | -
Proton transport via diffusion (extracellular to periplasm) | H+ [extracellular space] <-> H+ [periplasm] | several | - | WP_018714938.1 or WP_018715351.1 | -
Hypoxanthine transport via diffusion (extracellular to periplasm) | Hypoxanthine [extracellular space] <-> Hypoxanthine [periplasm] | several | - | WP_018714938.1 or WP_018715351.1 | -
L-isoleucine transport via diffusion (extracellular to periplasm) | L-Isoleucine [extracellular space] <-> L-Isoleucine [periplasm] | several | - | WP_018714938.1 or WP_018715351.1 | -
Potassium transport via diffusion (extracellular to periplasm) | Potassium [extracellular space] <-> Potassium [periplasm] | several | - | WP_018714938.1 or WP_018715351.1 | -
L-leucine transport via diffusion (extracellular to periplasm) | L-Leucine [extracellular space] <-> L-Leucine [periplasm] | several | - | WP_018714938.1 or WP_018715351.1 | -
L-lysine transport via diffusion (extracellular to periplasm) | L-Lysine [extracellular space] <-> L-Lysine [periplasm] | several | - | WP_018714938.1 or WP_018715351.1 | -
Methanol transport via diffusion (extracellular to periplasm) | Methanol [extracellular space] <-> Methanol [periplasm] | several | - | WP_018714938.1 or WP_018715351.1 | -
Magnesium (Mg+2) transport via diffusion (extracellular to periplasm) | Magnesium [extracellular space] <-> Magnesium [periplasm] | several | - | WP_018714938.1 or WP_018715351.1 | -
Manganese (Mn+2) transport via diffusion (extracellular to periplasm) | Mn2+ [extracellular space] <-> Mn2+ [periplasm] | several | - | WP_018714938.1 or WP_018715351.1 | -
Molybdate transport via diffusion (extracellular to periplasm) | Molybdate [extracellular space] <-> Molybdate [periplasm] | several | - | WP_018714938.1 or WP_018715351.1 | -
Methanesulfonate transport via diffusion (extracellular to periplasm) | Methanesulfonate [extracellular space] <-> Methanesulfonate [periplasm] | several | - | WP_018714938.1 or WP_018715351.1 | -
Nitrious oxide transport via diffusion (extracellular to periplasm) | Nitrous oxide [extracellular space] <-> Nitrous oxide [periplasm] | several | - | - | -
Sodium transport via diffusion (extracellular to periplasm) | Sodium [extracellular space] <-> Sodium [periplasm] | several | - | WP_018714938.1 or WP_018715351.1 | -
Ammonia transport via diffusion (extracellular to periplasm) | Ammonium [extracellular space] <-> Ammonium [periplasm] | several | - | WP_018714938.1 or WP_018715351.1 (can also be spontaneous) | -
Nickel transport via diffusion (extracellular to periplasm) | Nickel [extracellular space] <-> Nickel [periplasm] | several | - | WP_018714938.1 or WP_018715351.1 | -
Nitrite transport via diffusion (extracellular to periplasm) | Nitrite [extracellular space] <-> Nitrite [periplasm] | several | - | WP_018714938.1 or WP_018715351.1 | -
Nitrate transport via diffusion (extracellular to periplasm) | Nitrate [extracellular space] <-> Nitrate [periplasm] | several | - | WP_018714938.1 or WP_018715351.1 | -
Octanoate transport via diffusion (extracellular to periplasm) | Octanoate (n-C8:0) [extracellular space] <-> Octanoate (n-C8:0) [periplasm] | several | - | - | -
Phosphate transport via diffusion (extracellular to periplasm) | Phosphate [extracellular space] <-> Phosphate [periplasm] | several | - | WP_018714938.1 or WP_018715351.1 | -
Propionate transport via diffusion | Propionate (n-C3:0) [extracellular space] <-> Propionate (n-C3:0) [periplasm] | several | - | WP_018714938.1 or WP_018715351.1 | -
L-Prolinylglycine transport via diffusion (extracellular to periplasm) | L-Prolinylglycine [extracellular space] <-> L-Prolinylglycine [periplasm] | several | - | - | -
Putrescine transport via diffusion (extracellular to periplasm) | Putrescine [extracellular space] <-> Putrescine [periplasm] | several | - | - | -
Pyruvate transport via diffusion (extracellular to periplasm) | Pyruvate [extracellular space] <-> Pyruvate [periplasm] | several | - | WP_018714938.1 or WP_018715351.1 | -
Sulfite transport via diffusion (extracellular to periplasm) | Sulfite [extracellular space] <-> Sulfite [periplasm] | several | - | WP_018714938.1 or WP_018715351.1 | -
Sulfate transport via diffusion (extracellular to periplasm) | Sulfate [extracellular space] <-> Sulfate [periplasm] | several | - | WP_018714938.1 or WP_018715351.1 | -
Taurine transport via diffusion (extracellular to periplasm) | Taurine [extracellular space] <-> Taurine [periplasm] | several | - | WP_018714938.1 or WP_018715351.1 | -
L-threonine transport via diffusion (extracellular to periplasm) | L-Threonine [extracellular space] <-> L-Threonine [periplasm] | several | - | - | -
Thiosulfate transport via diffusion (extracellular to periplasm) | Thiosulfate [extracellular space] <-> Thiosulfate [periplasm] | several | - | WP_018714938.1 or WP_018715351.1 | -
UDPglucose transport via diffusion (extracellular to periplasm) | UDPglucose [extracellular space] <-> UDPglucose [periplasm] | several | - | - | -
Uracil transport via diffusion (extracellular to periplasm) | Uracil [extracellular space] <-> Uracil [periplasm] | several | - | - | -
L-valine transport via diffusion (extracellular to periplasm) | L-Valine [extracellular space] <-> L-Valine [periplasm] | several | - | WP_018714938.1 or WP_018715351.1 | -
Zinc (Zn+2) transport via diffusion (extracellular to periplasm) | Zinc [extracellular space] <-> Zinc [periplasm] | several | - | WP_018714938.1 or WP_018715351.1 | -

Genes: WP_018714938.1, WP_018715351.1, WP_018716177.1